Organism: Bursaphelenchus xylophilus. Proteins placed by automatic annotation (unreviewed entries).

Sub-pathway: XMP from IMP
Step 1 of 1: IMP dehydrogenase (EC 1.1.1.205). Genes: BXYJ_LOCUS9507 (A0A1I7S3X3)
  IMP + NAD(+) + H2O = XMP + NADH + H(+) [RHEA:11708]

Pathway: XMP biosynthesis via de novo pathway (purine metabolism) in Bursaphelenchus xylophilus.
